Organism: Phyllostachys edulis
Source: MapMan bin assignment (PLAZA 5.0)

Genes assigned to this bin (3):
- PH02Gene02356
- PH02Gene05610
- PH02Gene14578

MapMan bin: Protein biosynthesis > translation initiation > Pre-Initiation Complex (PIC) module > eIF3 mRNA-to-PIC binding complex > component eIF3j
Identifier: 17.4.1.3.10
Parent bin: Protein biosynthesis > translation initiation > Pre-Initiation Complex (PIC) module > eIF3 mRNA-to-PIC binding complex
